Organism: Serinus canaria. Proteins placed by automatic annotation (unreviewed entries).

Member: sphingomyelin phosphodiesterase (EC 3.1.4.12). Genes: SMPD3 (A0A8C9MPS7)
  a sphingomyelin + H2O = phosphocholine + an N-acylsphing-4-enine + H(+) [RHEA:19253]
  an N-(acyl)-sphingosylphosphocholine + H2O = an N-acyl-sphingoid base + phosphocholine + H(+) [RHEA:45300]
  1-O-octadecyl-sn-glycero-3-phosphocholine + H2O = 1-O-octadecyl-sn-glycerol + phosphocholine + H(+) [RHEA:39923]
  a sphingosylphosphocholine + H2O = a sphingoid base + phosphocholine + H(+) [RHEA:45296]
  1-hexadecanoyl-sn-glycero-3-phosphocholine + H2O = 1-hexadecanoyl-sn-glycerol + phosphocholine + H(+) [RHEA:41119]
  N-(hexadecanoyl)-sphing-4-enine-1-phosphocholine + H2O = N-hexadecanoylsphing-4-enine + phosphocholine + H(+) [RHEA:45644]
  N-(15Z-tetracosenoyl)sphing-4-enine-1-phosphocholine + H2O = N-(15Z-tetracosenoyl)-sphing-4-enine + phosphocholine + H(+) [RHEA:45320]
  N-(tetracosanoyl)-sphing-4-enine-1-phosphocholine + H2O = N-tetracosanoyl-sphing-4-enine + phosphocholine + H(+) [RHEA:45324]
Member: ceramidase (EC 3.5.1.23). Genes: ACER3 (A0A8C9KV30), ACER2 (A0A8C9KX08), ACER1 (A0A8C9MGL3)
  an N-acylsphing-4-enine + H2O = sphing-4-enine + a fatty acid [RHEA:20856]
  N-(9Z-octadecenoyl)-sphing-4-enine + H2O = sphing-4-enine + (9Z)-octadecenoate [RHEA:41299]
  an N-acylsphinganine + H2O = sphinganine + a fatty acid [RHEA:33551]
Member. Genes: CERS4 (A0A8C9KWV6), CERS5 (A0A8C9N143), CERS3 (A0A8C9N1B4), CERS2 (A0A8C9NDA8), CERS6 (A0A8C9NSL3)
  sphinganine + octadecanoyl-CoA = N-(octadecanoyl)-sphinganine + CoA + H(+) [RHEA:36547]
Member. Genes: UGCG (A0A8C9N2R9)
  UDP-alpha-D-xylose + an N-acylsphing-4-enine = a beta-D-xylosyl-(1<->1')-N-acylsphing-4-enine + UDP + H(+) [RHEA:70243]
  N-(9Z-octadecenoyl)-sphing-4-enine + UDP-alpha-D-xylose = beta-D-xylosyl-(1<->1')-N-(9Z-octadecenoyl)-sphing-4-enine + UDP + H(+) [RHEA:70247]
Other members. Genes: ENSSCAG00000009688.1 (A0A8C9N2Q1), SPTSSB (A0A8C9N413)

Pathway: sphingolipid metabolism (lipid metabolism) in Serinus canaria.
